Polypeptide chain elongation in Alysiella crassa

Class: Protein biosynthesis. Proteins placed by automatic annotation (unreviewed entries).

Other members. Genes: efp (NCTC10283_00426, A0A376BKU3)
